Organism: Avicennia marina
Source: MapMan bin assignment (PLAZA 5.0)

Methylated binding component SUVH1/3 (3):
MSTRG.6290, MSTRG.10771, MSTRG.26190

Chaperone component DNAJ1/2 (4):
MSTRG.24427 MSTRG.16615 MSTRG.27815 MSTRG.5283

MapMan bin: Chromatin organisation > DNA methylation > RNA-directed DNA methylation (RdDM) pathway > downstream SUVH-DNAJ methylation reader complex
Identifier: 12.5.1.16
Parent bin: Chromatin organisation > DNA methylation > RNA-directed DNA methylation (RdDM) pathway
Child terms with annotated genes: Chromatin organisation > DNA methylation > RNA-directed DNA methylation (RdDM) pathway > downstream SUVH-DNAJ methylation reader complex > methylated DNA binding component SUVH1/3 (3); Chromatin organisation > DNA methylation > RNA-directed DNA methylation (RdDM) pathway > downstream SUVH-DNAJ methylation reader complex > chaperone component DNAJ1/2 (4)
